MapMan bin: RNA processing > RNA surveillance > exosome complex > EXO9 core complex
Species: Prasinoderma coloniale
Database: MapMan bin assignment (PLAZA 5.0)
Identifier: 16.4.1.1
Parent bin: RNA processing > RNA surveillance > exosome complex
Child terms with annotated genes: RNA processing > RNA surveillance > exosome complex > EXO9 core complex > component RRP40 (1); RNA processing > RNA surveillance > exosome complex > EXO9 core complex > component RRP41 (1); RNA processing > RNA surveillance > exosome complex > EXO9 core complex > component RRP4 (1); RNA processing > RNA surveillance > exosome complex > EXO9 core complex > component CSL4 (1)

RNA processing > RNA surveillance > exosome complex > EXO9 core complex > component RRP40 (1):
- PRCOL_00002933

RNA processing > RNA surveillance > exosome complex > EXO9 core complex > component RRP41 (1):
PRCOL_00005249

RNA processing > RNA surveillance > exosome complex > EXO9 core complex > component RRP4 (1):
- PRCOL_00003283

RNA processing > RNA surveillance > exosome complex > EXO9 core complex > component CSL4 (1):
PRCOL_00002874
